# Phenylalanine, tyrosine and tryptophan biosynthesis - Denitratisoma sp. DHT3
KEGG pathway deni00400
Organism: Denitratisoma sp. DHT3 (Prokaryotes > Bacteria > Betaproteobacteria > Denitratisoma)
The steps and any description are KEGG's general ones. This genome's genes are matched to them by orthology.
Only part of this genome's gene assignments is listed here.
Class: Metabolism > Amino acid metabolism

Tryptophan biosynthesis, chorismate => tryptophan (module M00023, complete in this genome)
1. Chorismate => Anthranilate. Chorismate + Ammonia <=> Anthranilate + Pyruvate + H2O (R00985, EC 4.1.3.27). Catalysed by anthranilate synthase component II: B9N43_09385. Alternatively: Chorismate + L-Glutamine <=> Anthranilate + Pyruvate + L-Glutamate (R00986, EC 4.1.3.27). Catalysed by anthranilate synthase component II: B9N43_09385.
2. Anthranilate <=> N-(5-Phospho-D-ribosyl)anthranilate. Reaction R01073.
3. N-(5-Phospho-D-ribosyl)anthranilate <=> 1-(2-Carboxyphenylamino)-1-deoxy-D-ribulose 5-phosphate. Reaction R03509.
4. 1-(2-Carboxyphenylamino)-1-deoxy-D-ribulose 5-phosphate <=> Indoleglycerol phosphate. 1-(2-Carboxyphenylamino)-1-deoxy-D-ribulose 5-phosphate <=> Indoleglycerol phosphate + CO2 + H2O (R03508, EC 4.1.1.48). Catalysed by indole-3-glycerol phosphate synthase: trpC (B9N43_09375).
5. Indoleglycerol phosphate <=> L-Tryptophan. Reaction R02722.

Phenylalanine biosynthesis, chorismate => phenylpyruvate => phenylalanine (module M00024, complete in this genome)
1. Chorismate <=> Prephenate (R01715, EC 5.4.99.5). Catalysed by chorismate mutase / prephenate dehydratase: pheA (B9N43_08625).
2. Prephenate => Phenylpyruvate. Prephenate <=> Phenylpyruvate + H2O + CO2 (R01373, EC 4.2.1.51). Catalysed by chorismate mutase / prephenate dehydratase: pheA.
3. Phenylpyruvate <=> L-Phenylalanine. Reaction R00694.

Further reactions
  2-Dehydro-3-deoxy-D-arabino-heptonate 7-phosphate => 3-Dehydroquinate. 2-Dehydro-3-deoxy-D-arabino-heptonate 7-phosphate <=> 3-Dehydroquinate + Orthophosphate (R03083, EC 4.2.3.4). Catalysed by 3-dehydroquinate synthase: B9N43_00830.
  3-Dehydroquinate <=> 3-Dehydroshikimate. 3-Dehydroquinate <=> 3-Dehydroshikimate + H2O (R03084, EC 4.2.1.10). Catalysed by 3-dehydroquinate dehydratase II: aroQ (B9N43_13010).
  L-Arogenate => L-Phenylalanine. L-Arogenate <=> L-Phenylalanine + H2O + CO2 (R00691, EC 4.2.1.51). Catalysed by chorismate mutase / prephenate dehydratase: pheA.

Modules complete in this genome
  Shikimate pathway, phosphoenolpyruvate + erythrose-4P => chorismate (M00022)
  Tryptophan biosynthesis, chorismate => tryptophan (M00023)
  Phenylalanine biosynthesis, chorismate => phenylpyruvate => phenylalanine (M00024)
  Tyrosine biosynthesis, chorismate => HPP => tyrosine (M00025)
